UDP-N-acetyl-alpha-D-glucosamine biosynthesis in Parahaliea aestuarii

Class: Nucleotide-sugar biosynthesis. Proteins placed by automatic annotation (unreviewed entries).

Sub-pathway: UDP-N-acetyl-alpha-D-glucosamine from N-acetyl-alpha-D-glucosamine 1-phosphate
Step 1 of 1: UDP-N-acetylglucosamine diphosphorylase (EC 2.7.7.23); glucosamine-1-phosphate N-acetyltransferase (EC 2.3.1.157). Genes: glmU (FVW59_08105, A0A5C8ZV94)
  N-acetyl-alpha-D-glucosamine 1-phosphate + UTP + H(+) = UDP-N-acetyl-alpha-D-glucosamine + diphosphate [RHEA:13509]
  alpha-D-glucosamine 1-phosphate + acetyl-CoA = N-acetyl-alpha-D-glucosamine 1-phosphate + CoA + H(+) [RHEA:13725]
